Glycine, serine and threonine metabolism - Pyrobaculum arsenaticum
KEGG pathway pas00260
Organism: Pyrobaculum arsenaticum (Prokaryotes > Archaea > Thermoproteota > Pyrobaculum)
Projected from a reference pathway through KEGG orthologs, so not all of it need apply to this organism.
Class: Metabolism > Amino acid metabolism

Serine is derived from 3-phospho-D-glycerate, an intermediate of glycolysis, and glycine is derived from serine. Threonine is an essential amino acid, which animals cannot synthesize. In bacteria and plants, threonine is derived from aspartate.

Threonine biosynthesis, aspartate => homoserine => threonine (module M00018, complete in this genome):
1) L-Aspartate => 4-Phospho-L-aspartate. ATP + L-Aspartate <=> ADP + 4-Phospho-L-aspartate (R00480, EC 2.7.2.4). Catalysed by aspartate kinase: Pars_0958.
2) 4-Phospho-L-aspartate => L-Aspartate 4-semialdehyde. L-Aspartate 4-semialdehyde + Orthophosphate + NADP+ <=> 4-Phospho-L-aspartate + NADPH + H+ (R02291, EC 1.2.1.11). Catalysed by aspartate-semialdehyde dehydrogenase: Pars_0957.
3) L-Aspartate 4-semialdehyde <=> L-Homoserine. L-Homoserine + NAD+ <=> L-Aspartate 4-semialdehyde + NADH + H+ (R01773, EC 1.1.1.3). Catalysed by homoserine dehydrogenase: Pars_0949. Alternatively: L-Homoserine + NADP+ <=> L-Aspartate 4-semialdehyde + NADPH + H+ (R01775, EC 1.1.1.3). Catalysed by homoserine dehydrogenase: Pars_0949.
4) L-Homoserine => O-Phospho-L-homoserine. ATP + L-Homoserine <=> ADP + O-Phospho-L-homoserine (R01771, EC 2.7.1.39). Catalysed by homoserine kinase: Pars_1078.
5) O-Phospho-L-homoserine => L-Threonine. O-Phospho-L-homoserine + H2O <=> L-Threonine + Orthophosphate (R01466, EC 4.2.3.1). Catalysed by threonine synthase: Pars_0959.

Serine biosynthesis, glycerate-3P => serine (module M00020, partly present):
1) 3-Phospho-D-glycerate <=> 3-Phosphonooxypyruvate. 3-Phospho-D-glycerate + NAD+ <=> 3-Phosphonooxypyruvate + NADH + H+ (R01513, EC 1.1.1.95). Catalysed by D-3-phosphoglycerate dehydrogenase / 2-oxoglutarate reductase: Pars_1736.
2) 3-Phosphonooxypyruvate <=> O-Phospho-L-serine. Reaction R04173. No gene is listed for this step.
3) O-Phospho-L-serine => L-Serine. O-Phospho-L-serine + H2O <=> L-Serine + Orthophosphate (R00582, EC 3.1.3.3). Catalysed by phosphoserine phosphatase: Pars_2080.

Further reactions:
Glycine <=> L-Serine. 5,10-Methylenetetrahydrofolate + Glycine + H2O <=> Tetrahydrofolate + L-Serine (R00945, EC 2.1.2.1). Catalysed by glycine hydroxymethyltransferase: Pars_0048.
L-Serine => Pyruvate. L-Serine <=> Pyruvate + Ammonia (R00220, EC 4.3.1.19). Catalysed by threonine dehydratase: Pars_1533.
L-Threonine => 2-Oxobutanoate. L-Threonine <=> 2-Oxobutanoate + Ammonia (R00996, EC 4.3.1.19). Catalysed by threonine dehydratase: Pars_1533.
L-Serine => L-Tryptophan. L-Serine + Indoleglycerol phosphate <=> L-Tryptophan + D-Glyceraldehyde 3-phosphate + H2O (R02722, EC 4.2.1.20). Catalysed by tryptophan synthase alpha chain: Pars_1422; tryptophan synthase beta chain: Pars_1418.
D-Glycerate => 2-Phospho-D-glycerate. D-Glycerate + ATP <=> 2-Phospho-D-glycerate + ADP (R08572, EC 2.7.1.165). Catalysed by glycerate 2-kinase: Pars_0472.
2-Phospho-D-glycerate <=> 3-Phospho-D-glycerate (R01518, EC 5.4.2.12). Catalysed by 2,3-bisphosphoglycerate-independent phosphoglycerate mutase: Pars_1540.

Modules complete in this genome:
Threonine biosynthesis, aspartate => homoserine => threonine (M00018)
